Organism: Neobacillus bataviensis. Proteins placed by automatic annotation (unreviewed entries).

Member: D-alanine--D-alanine ligase (EC 6.3.2.4). Genes: ddl (FB550_12435, A0A561CFI1)
  2 D-alanine + ATP = D-alanyl-D-alanine + ADP + phosphate + H(+) [RHEA:11224]
Member: UDP-N-acetylmuramate dehydrogenase (EC 1.3.1.98). Genes: murB (FB550_101949, A0A561DZX0)
  UDP-N-acetyl-alpha-D-muramate + NADP(+) = UDP-N-acetyl-3-O-(1-carboxyvinyl)-alpha-D-glucosamine + NADPH + H(+) [RHEA:12248]
Member: glutamate racemase (EC 5.1.1.3). Genes: murI (FB550_12037, A0A561CLW5), murI (FB550_104134, A0A561DGX1)
  L-glutamate = D-glutamate [RHEA:12813]
Member: UDP-N-acetylmuramoyl-L-alanine--D-glutamate ligase (EC 6.3.2.9). Genes: murD (FB550_101952, A0A561DZZ1)
  UDP-N-acetyl-alpha-D-muramoyl-L-alanine + D-glutamate + ATP = UDP-N-acetyl-alpha-D-muramoyl-L-alanyl-D-glutamate + ADP + phosphate + H(+) [RHEA:16429]
Member: UDP-N-acetylglucosamine 1-carboxyvinyltransferase (EC 2.5.1.7). Genes: murA (FB550_10751, A0A561D7K5), murA (FB550_107130, A0A561D7S5)
  phosphoenolpyruvate + UDP-N-acetyl-alpha-D-glucosamine = UDP-N-acetyl-3-O-(1-carboxyvinyl)-alpha-D-glucosamine + phosphate [RHEA:18681]
Member: UDP-N-acetylmuramate--L-alanine ligase (EC 6.3.2.8). Genes: murC (FB550_104249, A0A561DH55)
  UDP-N-acetyl-alpha-D-muramate + L-alanine + ATP = UDP-N-acetyl-alpha-D-muramoyl-L-alanine + ADP + phosphate + H(+) [RHEA:23372]
Member: UDP-N-acetylmuramoyl-L-alanyl-D-glutamate--2,6-diaminopimelate ligase (EC 6.3.2.13). Genes: murE (FB550_101955, A0A561E011)
  UDP-N-acetyl-alpha-D-muramoyl-L-alanyl-D-glutamate + meso-2,6-diaminopimelate + ATP = UDP-N-acetyl-alpha-D-muramoyl-L-alanyl-gamma-D-glutamyl-meso-2,6-diaminopimelate + ADP + phosphate + H(+) [RHEA:23676]
Member: UDP-N-acetylmuramoyl-tripeptide--D-alanyl-D-alanine ligase (EC 6.3.2.10). Genes: murF (FB550_12434, A0A561CES0)
  D-alanyl-D-alanine + UDP-N-acetyl-alpha-D-muramoyl-L-alanyl-gamma-D-glutamyl-meso-2,6-diaminopimelate + ATP = UDP-N-acetyl-alpha-D-muramoyl-L-alanyl-gamma-D-glutamyl-meso-2,6-diaminopimeloyl-D-alanyl-D-alanine + ADP + phosphate + H(+) [RHEA:28374]
Member: phospho-N-acetylmuramoyl-pentapeptide-transferase (EC 2.7.8.13). Genes: mraY (FB550_101953, A0A561E002)
  UDP-N-acetyl-alpha-D-muramoyl-L-alanyl-gamma-D-glutamyl-meso-2,6-diaminopimeloyl-D-alanyl-D-alanine + di-trans,octa-cis-undecaprenyl phosphate = di-trans,octa-cis-undecaprenyl diphospho-N-acetyl-alpha-D-muramoyl-L-alanyl-D-glutamyl-meso-2,6-diaminopimeloyl-D-alanyl-D-alanine + UMP [RHEA:28386]
Member: undecaprenyldiphospho-muramoylpentapeptide beta-N-acetylglucosaminyltransferase (EC 2.4.1.227). Genes: murG (FB550_101950, A0A561DZX4)
  di-trans,octa-cis-undecaprenyl diphospho-N-acetyl-alpha-D-muramoyl-L-alanyl-D-glutamyl-meso-2,6-diaminopimeloyl-D-alanyl-D-alanine + UDP-N-acetyl-alpha-D-glucosamine = di-trans,octa-cis-undecaprenyl diphospho-[N-acetyl-alpha-D-glucosaminyl-(1->4)]-N-acetyl-alpha-D-muramoyl-L-alanyl-D-glutamyl-meso-2,6-diaminopimeloyl-D-alanyl-D-alanine + UDP + H(+) [RHEA:31227]
Other members. Genes: FB550_13218 (A0A561CAF9), FB550_11949 (A0A561CM45), murJ (FB550_11810, A0A561CMY3), FB550_10745 (A0A561D7T9), FB550_107228 (A0A561D8E6), FB550_107214 (A0A561D8Y0), FB550_106116 (A0A561DCD1), FB550_10425 (A0A561DGJ3), FB550_103322 (A0A561DP46), FB550_102277 (A0A561DSC8), FB550_102260 (A0A561DSE2), FB550_102309 (A0A561DSE6), FB550_102476 (A0A561DSW8), FB550_101183 (A0A561DXR8), FB550_101382 (A0A561DYC2), FB550_101506 (A0A561DYQ1), FB550_101956 (A0A561DZX5), FB550_101957 (A0A561DZX8)

Pathway: peptidoglycan biosynthesis (cell wall biogenesis) in Neobacillus bataviensis.
